# Phytohormone action > gibberellin > perception and signal transduction > substrate adaptor of SCF ubiquitin ligase (SLY)

Organism: Vaccinium macrocarpon
Source: MapMan bin assignment (PLAZA 5.0)

Genes assigned to this bin (3):
- vmacro23169
- vmacro12098
- vmacro04572

Identifier: 11.6.2.3
Parent bin: Phytohormone action > gibberellin > perception and signal transduction
